Organism: Tepidimonas thermarum. Proteins placed by automatic annotation (unreviewed entries).

Other members. Genes: mtnN (Tther_02388, A0A554WWV1)

Pathway: L-methionine biosynthesis via salvage pathway (amino-acid biosynthesis) in Tepidimonas thermarum.
